# Ubiquinone and other terpenoid-quinone biosynthesis - Ligilactobacillus saerimneri
KEGG pathway lsw00130
Organism: Ligilactobacillus saerimneri (Prokaryotes > Bacteria > Bacilli > Ligilactobacillus)
Genes are placed on KEGG's reference pathway by orthology. The organism may not use every step.
Class: Metabolism > Metabolism of cofactors and vitamins

Ubiquinone (UQ), also called coenzyme Q, and plastoquinone (PQ) are electron carriers in oxidative phosphorylation and photosynthesis, respectively. The quinoid nucleus of ubiquinone is derived from the shikimate pathway; 4-hydroxybenzoate is directly formed from chorismate in bacteria, while it can be formed from either chorismate or tyrosine in yeast. The following biosynthesis of terpenoid moiety involves reactions of prenylation, decarboxylation, and three hydroxylations alternating with three methylations. The order of these reactions are somewhat different between bacteria and yeast. Phylloquinone (vitamin K1), menaquinone (vitamin K2), and tocopherol (vitamin E) are fat-soluble vitamins. Phylloquinone is a compound present in all photosynthetic plants serving as a cofactor for photosystem I-mediated electron transport. Menaquinone is an obligatory component of the electron-transfer pathway in bacteria.

Reactions:
Phylloquinone => Phylloquinol. Phylloquinone + NADH + H+ <=> Phylloquinol + NAD+ (R03816, EC 1.6.5.2). Catalysed by NAD(P)H dehydrogenase (quinone): GTO87_08380.
Menaquinone => Menaquinol. Menaquinone + H+ + NADH <=> Menaquinol + NAD+ (R02964, EC 1.6.5.2). Catalysed by NAD(P)H dehydrogenase (quinone): GTO87_08380.
